A KEGG organism pathway
Organism: Papaver somniferum (opium poppy) (Eukaryotes > Plants > Eudicots > Poppy family)
Projected from a reference pathway through KEGG orthologs, so not all of it need apply to this organism.

## Genes
113339725: translation initiation factor eIF-2B subunit alpha-like [K03239]
113284478: translation initiation factor eIF-2B subunit epsilon-like [K03240]
113311723: translation initiation factor eIF-2B subunit epsilon-like [K03240]
113310262: translation initiation factor eIF-2B subunit beta-like isoform X1 [K03754]
113323477: translation initiation factor eIF-2B subunit beta-like isoform X1 [K03754]
113285073: heat shock 70 kDa protein, mitochondrial-like [K04043]
113285802: heat shock 70 kDa protein, mitochondrial-like [K04043]
113314437: heat shock 70 kDa protein, mitochondrial-like isoform X1 [K04043]
113320247: heat shock 70 kDa protein, mitochondrial-like [K04043]
113343095: heat shock 70 kDa protein, mitochondrial-like isoform X1 [K04043]
113290044: ruBisCO large subunit-binding protein subunit alpha-like isoform X1 [K04077; EC 5.6.1.7]
113298619: ruBisCO large subunit-binding protein subunit alpha-like [K04077; EC 5.6.1.7]
113309471: ruBisCO large subunit-binding protein subunit alpha [K04077; EC 5.6.1.7]
113321941: ruBisCO large subunit-binding protein subunit beta, chloroplastic-like isoform X1 [K04077; EC 5.6.1.7]
113333649: chaperonin CPN60-2, mitochondrial isoform X1 [K04077; EC 5.6.1.7]
113338074: ruBisCO large subunit-binding protein subunit beta, chloroplastic [K04077; EC 5.6.1.7]
113341335: ruBisCO large subunit-binding protein subunit beta, chloroplastic-like [K04077; EC 5.6.1.7]
113347837: chaperonin CPN60-like 2, mitochondrial [K04077; EC 5.6.1.7]
113350556: chaperonin CPN60-like 2, mitochondrial [K04077; EC 5.6.1.7]
113358278: chaperonin CPN60-2, mitochondrial-like [K04077; EC 5.6.1.7]
113274624: heat shock protein 83 [K04079]
113275069: heat shock protein 83-like [K04079]
113275284: heat shock protein 90-2-like [K04079]
113288200: heat shock protein 90-2 [K04079]
113296498: heat shock protein 83-like [K04079]
113301709: heat shock protein 90-2-like [K04079]
113304214: heat shock protein 83-like [K04079]
113304666: heat shock protein 83-like [K04079]
113309514: serine/threonine-protein phosphatase PP1-like [K06269; EC 3.1.3.16]
113310542: serine/threonine-protein phosphatase PP1 isozyme 3 [K06269; EC 3.1.3.16]
113313830: serine/threonine-protein phosphatase PP1 [K06269; EC 3.1.3.16]
113317111: serine/threonine-protein phosphatase PP1-like isoform X1 [K06269; EC 3.1.3.16]
113318037: serine/threonine-protein phosphatase PP1-like [K06269; EC 3.1.3.16]
113321043: serine/threonine-protein phosphatase PP1-like [K06269; EC 3.1.3.16]
113322306: serine/threonine-protein phosphatase PP1 isoform X1 [K06269; EC 3.1.3.16]
113322744: serine/threonine-protein phosphatase PP1-like [K06269; EC 3.1.3.16]
113323517: serine/threonine-protein phosphatase PP1 [K06269; EC 3.1.3.16]
113325444: serine/threonine-protein phosphatase PP1-like isoform X1 [K06269; EC 3.1.3.16]
113340305: serine/threonine-protein phosphatase PP1-like [K06269; EC 3.1.3.16]
113344130: serine/threonine-protein phosphatase PP1 isoform X1 [K06269; EC 3.1.3.16]
113344135: serine/threonine-protein phosphatase PP1-like isoform X1 [K06269; EC 3.1.3.16]
113349757: serine/threonine-protein phosphatase PP1-like [K06269; EC 3.1.3.16]
113350298: serine/threonine-protein phosphatase PP1-like [K06269; EC 3.1.3.16]
113285378: serine\/threonine-protein kinase TOR-like [K07203; EC 2.7.11.1]
113288465: serine\/threonine-protein kinase TOR-like [K07203; EC 2.7.11.1]
113321308: serine\/threonine-protein kinase TOR-like [K07203; EC 2.7.11.1]
113329939: serine\/threonine-protein kinase TOR-like isoform X1 [K07203; EC 2.7.11.1]
113283775: regulatory-associated protein of TOR 1-like [K07204]
113310155: target of rapamycin complex subunit LST8 [K08266]
113287952: autophagy-related protein 8C isoform X1 [K08341]
113297251: autophagy-related protein 8f [K08341]
113302412: autophagy-related protein 8f [K08341]
113305160: autophagy-related protein 8C isoform X1 [K08341]
113310966: autophagy-related protein 8C-like [K08341]
113318759: autophagy-related protein 8C-like [K08341]
113331138: autophagy-related protein 8f-like [K08341]
113333340: autophagy-related protein 8i-like [K08341]
113346991: autophagy-related protein 8i-like [K08341]
113348548: autophagy-related protein 8C-like [K08341]
113297859: lon protease homolog 1, mitochondrial-like [K08675; EC 3.4.21.53]
113322658: luminal-binding protein 5-like [K09490; EC 5.6.1.10]
113329283: luminal-binding protein 5-like [K09490; EC 5.6.1.10]
113329284: luminal-binding protein 5-like [K09490; EC 5.6.1.10]
113335417: luminal-binding protein 5-like [K09490; EC 5.6.1.10]
113346498: luminal-binding protein 5-like [K09490; EC 5.6.1.10]
113356431: luminal-binding protein 5-like [K09490; EC 5.6.1.10]
113358498: luminal-binding protein [K09490; EC 5.6.1.10]
113298160: uncharacterized protein LOC113298160 [K11137]
trnfM-CAU (26895692): tRNA Met [K14230]
trnM-CAU (26895706): tRNA Met [K14230]
trnI-CAU (26895747): tRNA Met [K14230]
trnI-CAU (26895788): tRNA Met [K14230]
113284121: eIF-2-alpha kinase GCN2-like [K16196; EC 2.7.11.1]
113316695: eIF-2-alpha kinase GCN2-like [K16196; EC 2.7.11.1]
113350379: uncharacterized protein LOC113350379 [K20403]
113349693: uncharacterized protein C6C3.02c-like [K22759]
113272253: mitochondrial metalloendopeptidase OMA1-like [K23010; EC 3.4.24.-]
113275037: uncharacterized protein LOC113275037 [K23010; EC 3.4.24.-]
113275038: uncharacterized protein LOC113275038 isoform X1 [K23010; EC 3.4.24.-]
113304904: uncharacterized protein LOC113304904 [K23010; EC 3.4.24.-]
113306634: uncharacterized protein LOC113306634 isoform X1 [K23010; EC 3.4.24.-]
113315764: mitochondrial metalloendopeptidase OMA1-like [K23010; EC 3.4.24.-]
113353824: mitochondrial metalloendopeptidase OMA1-like [K23010; EC 3.4.24.-]

The pathway described above: Integrated stress response (ISR) signaling pathway - Papaver somniferum (opium poppy)
KEGG pathway psom04156
Class: Cellular Processes > Cell growth and death
